L-arginine degradation via AST pathway in Idiomarina fontislapidosi

Class: Amino-acid degradation. Proteins placed by automatic annotation (unreviewed entries).

Sub-pathway: L-glutamate and succinate from L-arginine
Step 2 of 5: N-succinylarginine dihydrolase (EC 3.5.3.23). Genes: astB (CWE25_00775, A0A432YAZ9)
  N(2)-succinyl-L-arginine + 2 H2O + 2 H(+) = N(2)-succinyl-L-ornithine + 2 NH4(+) + CO2 [RHEA:19533]
Step 4 of 5: succinylglutamate-semialdehyde dehydrogenase (EC 1.2.1.71). Genes: astD (CWE25_05205, A0A432Y7W6)
  N-succinyl-L-glutamate 5-semialdehyde + NAD(+) + H2O = N-succinyl-L-glutamate + NADH + 2 H(+) [RHEA:10812]
Step 5 of 5: succinylglutamate desuccinylase (EC 3.5.1.96). Genes: astE (CWE25_10885, A0A432XRV6)
  N-succinyl-L-glutamate + H2O = L-glutamate + succinate [RHEA:15169]
